L-threonine degradation via oxydo-reductase pathway in Rhizobium pisi

Class: Amino-acid degradation. Proteins placed by automatic annotation (unreviewed entries).

Sub-pathway: glycine from L-threonine
Step 1 of 2: L-threonine 3-dehydrogenase (EC 1.1.1.103). Genes: tdh (FHS26_001234, A0A427N5B1)
  L-threonine + NAD(+) = (2S)-2-amino-3-oxobutanoate + NADH + H(+) [RHEA:13161]
Step 2 of 2: glycine C-acetyltransferase (EC 2.3.1.29). Genes: kbl (FHS26_001235, A0A427N5C3)
  glycine + acetyl-CoA = (2S)-2-amino-3-oxobutanoate + CoA [RHEA:20736]
